Organism: Nocardia coubleae. Proteins placed by automatic annotation (unreviewed entries).

Other members. Genes: efp (HGA10_20955, A0A846W8P4)

Pathway: polypeptide chain elongation (protein biosynthesis) in Nocardia coubleae.
